Protein biosynthesis > translation initiation > Pre-Initiation Complex (PIC) module > eIF2 Met-tRNA binding factor activity > eIF2 Met-tRNA binding factor complex
Arabidopsis thaliana, MapMan bin assignment (MapMan store resource 532)

Identifier: 17.3.1.2.1
Parent bin: Protein biosynthesis > translation initiation > Pre-Initiation Complex (PIC) module > eIF2 Met-tRNA binding factor activity
Child terms with annotated genes: Protein biosynthesis > translation initiation > Pre-Initiation Complex (PIC) module > eIF2 Met-tRNA binding factor activity > eIF2 Met-tRNA binding factor complex > eIF2-alpha component activity (5); Protein biosynthesis > translation initiation > Pre-Initiation Complex (PIC) module > eIF2 Met-tRNA binding factor activity > eIF2 Met-tRNA binding factor complex > component eIF2-beta (3); Protein biosynthesis > translation initiation > Pre-Initiation Complex (PIC) module > eIF2 Met-tRNA binding factor activity > eIF2 Met-tRNA binding factor complex > component eIF2-gamma (3)

Protein biosynthesis > translation initiation > Pre-Initiation Complex (PIC) module > eIF2 Met-tRNA binding factor activity > eIF2 Met-tRNA binding factor complex > eIF2-alpha component activity (5):
ABCF3, ILA, EIF2 ALPHA, AT2G40290, GCN2

Protein biosynthesis > translation initiation > Pre-Initiation Complex (PIC) module > eIF2 Met-tRNA binding factor activity > eIF2 Met-tRNA binding factor complex > component eIF2-beta (3):
- AT3G07920 (Translation initiation factor IF2/IF5)
- AT5G01940 (eukaryotic translation initiation factor 2B family protein / eIF-2B family protein)
- EIF2 BETA (eukaryotic translation initiation factor 2 beta subunit)

Protein biosynthesis > translation initiation > Pre-Initiation Complex (PIC) module > eIF2 Met-tRNA binding factor activity > eIF2 Met-tRNA binding factor complex > component eIF2-gamma (3):
AT2G18720, AT4G18330, EIF2 GAMMA
